# Photosynthesis > photophosphorylation > photosystem II > photosynthetic acclimation > acclimation factor activities

Organism: Selaginella moellendorffii
Source: MapMan bin assignment (PLAZA 5.0)

Photosynthesis > photophosphorylation > photosystem II > photosynthetic acclimation > acclimation factor activities > acclimation factor (MPH2) (1):
- SMO111G0154

Photosynthesis > photophosphorylation > photosystem II > photosynthetic acclimation > acclimation factor activities > acclimation factor (APE) (1):
SMO232G0004

Photosynthesis > photophosphorylation > photosystem II > photosynthetic acclimation > acclimation factor activities > light-responsive regulatory protein (SEP) (5):
SMO174G0105, SMO229G0021, SMO340G0196, SMO356G0636, SMO358G0032

Identifier: 1.1.1.5.5
Parent bin: Photosynthesis > photophosphorylation > photosystem II > photosynthetic acclimation
Child terms with annotated genes: Photosynthesis > photophosphorylation > photosystem II > photosynthetic acclimation > acclimation factor activities > acclimation factor (MPH2) (1); Photosynthesis > photophosphorylation > photosystem II > photosynthetic acclimation > acclimation factor activities > acclimation factor (APE) (1); Photosynthesis > photophosphorylation > photosystem II > photosynthetic acclimation > acclimation factor activities > light-responsive regulatory protein (SEP) (5)
